MapMan bin: Protein translocation > chloroplast > outer envelope TOC translocation system > translocation channel (Toc75-III)
Species: Oryza alta
Database: MapMan bin assignment (PLAZA 5.0)
Identifier: 23.1.2.1
Parent bin: Protein translocation > chloroplast > outer envelope TOC translocation system

Genes assigned to this bin (4):
GWHGAZTO001734, GWHGAZTO013401, GWHGAZTO023304, GWHGAZTO065394
